Galactose metabolism in Aeromicrobium endophyticum

Class: Carbohydrate metabolism. Proteins placed by automatic annotation (unreviewed entries).

Member: UDP-glucose 4-epimerase (EC 5.1.3.2). Genes: galE (DX116_11760, A0A371P2T7)
  UDP-alpha-D-glucose = UDP-alpha-D-galactose [RHEA:22168]
